Organism: Arabidopsis lyrata
Source: AlyrataCyc enzyme list, placed on PMN pathways by enzyme name (computationally predicted pathway/genome database)

Steps:
1. (S)-(+)-allantoin [out] + H+ [out] => (S)-(+)-allantoin [in] + H+ [in] (location: inner membrane (sensu Gram-negative Bacteria))
   no enzyme is linked to this step in the database
2. (S)-(+)-allantoin + H2O => H+ + allantoate (EC 3.5.2.5)
   enzyme: allantoinase, encoded by AL6G48490
3. 2 H+ + allantoate + H2O => (S)-ureidoglycine + ammonium + CO2 (EC 3.5.3.9)
   enzyme: allantoate amidohydrolase, encoded by AL7G33780
4. (S)-ureidoglycine + H2O => (S)-ureidoglycolate + ammonium (EC 3.5.3.26)
   enzyme: (S)-ureidoglycine aminohydrolase, encoded by AL7G37660

Genes (3): AL6G48490, AL7G33780, AL7G37660

Pathway name: allantoin degradation to ureidoglycolate II (ammonia producing)

Identifier: PWY-5698
Pathway class: Allantoin Degradation
Part of: allantoin degradation to glyoxylate II
Evidence in the reference record: experimental

Summary (from the reference record of this pathway):
Many organisms that degrade (S)-(+)-allantoin do so with the concomitant production of ammonia. There are two steps in which ammonia can form during allantoin degradation, and the first of them is the conversion of allantoate to (S)-ureidoglycolate by the enzyme allantoate amidohydrolase, which occurs via the intermediate a (-)-ureidoglycine. Other organisms can perform this conversion in a single step with production of urea (see allantoin degradation to ureidoglycolate I (urea producing)).
